Organism: Rattus norvegicus (translated from human by orthology)
Evidence: text mining, prediction, high-throughput screens or automatic expansion of pathway diagrams; not curated as such by hand

Text-mined or predicted regulation:
- Tbp induces transcription of [this gene product] [ExTRI; PMID 10672904, 10688640, 10896937, 11134347, 11316804, 11780067, 12192054, 16407318, 23884444, 8058785, 8524864, 8670810, 9203586]
- Taf1 induces transcription of [this gene product] [ExTRI; PMID 10896937, 16407318]
- Fos (Protein c-Fos) induces transcription of [this gene product] [ExTRI; PMID 1935903]
- Jun (Transcription factor Jun) induces transcription of [this gene product] [ExTRI, IntAct, DoRothEA confidence D; PMID 11316804]
- Kat7 (Histone acetyltransferase KAT7) induces transcription of [this gene product] [ExTRI; PMID 16407318]
- Skil induces transcription of [this gene product] [ExTRI; PMID 9824161]
- Sp1 (Transcription factor Sp1) induces transcription of [this gene product] [GEREDB; PMID 11112448]
- Tp53 (Cellular tumor antigen p53) induces transcription of [this gene product] [ExTRI, GEREDB, PAZAR, DoRothEA confidence D; PMID 19638426]
- Tp63 (Tumor protein 63) induces transcription of [this gene product] [ExTRI; PMID 24145187]
- Transcription factors without a cited paper, each regulates transcription of [this gene product]: A0A8I5ZMQ8, A6IHU9, A6KC47, Egr1, Esr1, Foxa1, Gata2, Mitf, Prdm14, Spi1, Tfap2c [PAZAR, DoRothEA confidence D]; Sox10 [ReMap, DoRothEA confidence D]

Target: Igfbp7
Identifier: F1M9B2